Organism: Grantiella picta. Proteins placed by automatic annotation (unreviewed entries).

Sub-pathway: pyruvate from L-alanine
Step 1 of 1: alanine transaminase (EC 2.6.1.2). Genes: Gpt2_0 (GRAPIC_R08023, A0A7K6E8K6), Gpt2_1 (GRAPIC_R07127, A0A7K6EXS7)
  L-alanine + 2-oxoglutarate = pyruvate + L-glutamate [RHEA:19453]

Pathway: L-alanine degradation via transaminase pathway (amino-acid degradation) in Grantiella picta.
